A KEGG organism pathway
Organism: Chlamydia psittaci 6BC (Prokaryotes > Bacteria > Chlamydiota > Chlamydia)
Projected from a reference pathway through KEGG orthologs, so not all of it need apply to this organism.
Only part of this genome's gene assignments is listed here.

## Reaction sequence 1 (genes listed for only part of it)
Step 1: D-Ribulose 5-phosphate <=> D-Arabinose 5-phosphate. D-Arabinose 5-phosphate <=> D-Ribulose 5-phosphate (R01530, EC 5.3.1.13). Catalysed by arabinose-5-phosphate isomerase: CPSIT_0245.
Step 2: D-Arabinose 5-phosphate => 3-Deoxy-D-manno-octulosonate 8-phosphate. 3-Deoxy-D-manno-octulosonate 8-phosphate + Orthophosphate <=> Phosphoenolpyruvate + D-Arabinose 5-phosphate + H2O (R03254, EC 2.5.1.55). Catalysed by 2-dehydro-3-deoxyphosphooctonate aldolase (KDO 8-P synthase): kdsA (CPSIT_0024).
Step 3: 3-Deoxy-D-manno-octulosonate 8-phosphate => 3-Deoxy-D-manno-octulosonate. Reaction R03350.
Step 4: 3-Deoxy-D-manno-octulosonate => CMP-3-deoxy-D-manno-octulosonate. CTP + 3-Deoxy-D-manno-octulosonate <=> Diphosphate + CMP-3-deoxy-D-manno-octulosonate (R03351, EC 2.7.7.38). Catalysed by 3-deoxy-manno-octulosonate cytidylyltransferase (CMP-KDO synthetase): kdsB (CPSIT_0634).

## Further reactions
N-Acetyl-alpha-D-glucosamine 1-phosphate => UDP-N-acetyl-alpha-D-glucosamine. UTP + N-Acetyl-alpha-D-glucosamine 1-phosphate <=> Diphosphate + UDP-N-acetyl-alpha-D-glucosamine (R00416, EC 2.7.7.23). Catalysed by UDP-N-acetylglucosamine/UDP-N-acetylgalactosamine diphosphorylase: CPSIT_0965.

The pathway described above: O-Antigen nucleotide sugar biosynthesis - Chlamydia psittaci 6BC
KEGG pathway chp00541
Class: Metabolism > Glycan biosynthesis and metabolism
